seleno-amino acid biosynthesis (plants)

Organism: Carica papaya
Source: PapayaCyc enzyme list, placed on PMN pathways by enzyme name (computationally predicted pathway/genome database)

Steps:
1. L-serine + acetyl-CoA => O-acetyl-L-serine + coenzyme A (EC 2.3.1.30; SERINE-O-ACETTRAN-RXN)
   enzyme: serine acetyltransferase, encoded by EVM.TU.SUPERCONTIG_27.251, EVM.TU.SUPERCONTIG_55.185, EVM.TU.SUPERCONTIG_12.177, EVM.TU.SUPERCONTIG_7.240
2. O-acetyl-L-serine + hydrogen selenide => L-selenocysteine + acetate + H+ (EC 2.5.1.47; RXN-12726)
   no enzyme is linked to this step in the database
3. L-selenocysteine + O-phospho-L-homoserine => phosphate + L-selenocystathionine (EC 2.5.1; RXN-12728)
   no enzyme is linked to this step in the database
4. L-selenocystathionine + H2O => seleno-L-homocysteine + pyruvate + ammonium (EC 4.4.1.13; RXN-12729)
   no enzyme is linked to this step in the database
5. seleno-L-homocysteine + 5-methyltetrahydropteroyl tri-L-glutamate => L-selenomethionine + tetrahydropteroyl tri-L-glutamate (EC 2.1.1.14; RXN-12730)
   no enzyme is linked to this step in the database

Genes (4): EVM.TU.SUPERCONTIG_27.251, EVM.TU.SUPERCONTIG_55.185, EVM.TU.SUPERCONTIG_12.177, EVM.TU.SUPERCONTIG_7.240

Identifier: PWY-6936
Synonyms: Se-amino acid biosynthesis; L-selenocysteine and L-selenomethionine biosynthesis
Pathway class: Other Amino Acid Biosynthesis
Evidence in the reference record: computational

Summary (from the reference record of this pathway):
General Background Selenium is an essential micronutrient for animals and humans but has not yet been proven to be an essential micronutrient for land plants [PMID 11683552, 16307305]. There is evidence, however, of Chlamydomonas proteins that contains a selenocysteine residue suggesting that algal species might also require Se0 [PMID 17105189, 12110581]. The health requirement of Se0 for humans and animals can be met by crops and forage plants that contain selenocompounds. Helianthus annuus among the oilseed crops was shown to be a good source for this micronutrient [PMID 15012198]. In addition, there is evidence that certain seleno-compounds, including selenomethionine, have anti-carcinogenic properties [PMID 14748935]. Despite its importance as a micronutrient, higher concentrations of Se0 are toxic to humans, other animals, and plants largely because transporters and enzymes involved in sulfur and sulfo-compound metabolism can often erroneously substitute Se0 for sulfur and can misincorporate seleno-amino acids into proteins [PMID 21913064, 12753978, 16661781]. In general, plants take up both selenate and selenite from soil. A series of reduction steps converts selenate to selenide / hydrogen selenide and this is assimilated into the seleno-amino acids selenocysteine and selenomethionine [PMID 19309459]. In Se accumulator plants, these seleno-amino acids may be modified to create organic seleno-compounds for storage. Seasonal weeds like Silene gallica and Avena sterilis ludoviciana along with perennial weeds like Cirsium arvense employ this strategy and accumulate high amounts of Se0 [PMID 19800657]. Se accumulation can help to protect plants against attacks by prairie dogs, insects, and fungi (see refs in [PMID 21628258]). Other plants, like Arabidopsis thaliana col generate seleno-compounds as well, but rather than storing them, they transform them into less toxic volatile compounds such as dimethyl selenide (DMSe) that can then be released from the plants [PMID 10759525]. This process is also called phytovolatilization [PMID 19656903]. While these strategies directly benefit the plants that employ them, they can also be put to use for the phytoremediation of seleniferous soils that contain dangerously high amounts of Se0. Numerous insights into endogenous seleno-compound metabolism in plants have been gained through efforts to engineer plants that show improved selenium phytoremediation abilities [PMID 15005814, 19800657, 19893365, 17445958, 10759525]. About this pathway Selenocysteine formation likely parallels the cysteine biosynthetic pathway in plants, and may use many of the same enzymes.The first step in cysteine biosynthesis involes a serine acetyltransferase (SAT). While there is definite evidence of enzymes capable of producing O-acetyl-L-serine in Arabidopsis and many other plant species, these enzymes have not yet been explicitly linked to selenium metabolism in planta. In fact, when SAT activity is compared across different Astragalus species that accumulate vastly different levels of selenium, no correlation is detected [PMID 15941393]. Selenocysteine formation is likely to be catalyzed by O-acetyl-L-serine (thiol) lyase (OAS-TL) enzymes and selenocysteine production in the presence of O-acteyl-serine has been measured in a number of plants including including Pisum sativum (pea), clover, and several Astralagus species. This activity could be competitively inhibited by sulfur, and conversely, cysteine biosynthesis could be competetively inhibited by selenium, arguing that these reactions are catalyzed by the same enzymes. Direct evidence for OAS-TL-based production of selenocysteine has only been demonstrated in the bacteria Paracoccus denitrificans to date [PMID 14692], but it is likely that plant OAS-TLs catalyze this reaction, too. L-selenocystathionine production probably depends on the activity of the cystathionine synthase enzymes that play a comparable role in sulfate metabolism. Over-expression of an Arabidopsis CGS1 enzyme in Brassica juncea appears to increase flux through this pathway and leads to higher levels of volatile selenium compound production [PMID 14618405]. Evidence for activity of the next enzyme in the pathway, β-(seleno)cystathionine lyase can be detected in plant extracts from several species including selenium non-accumulators, such as spinach (see L-cystathione β-lyase / β L-selenocystathionase ), pea and Se accumulators, such as Astragalus bisulcatus. As seen for many other enzymes in this pathway, it is active with both the sulfur and selenium analogs. The final step toward selenomethionine biosynthesis could be catalyzed by at least three different types of enzymes if the proteins involved in methionine biosynthesis II also participate in selenomethionine (Se-Met) metabolism. For instance, E.coli has both cobalamin-dependent (2.1.1.13) and cobalamin-independent enzymes (2.1.1.14) that can catalyze the formation of Se-Met [PMID 11078203]. No cobalamin-independent candidates have been found in Arabidopsis. On the other hand, it does have three cobalamin-independent methionine synthases (see 2.1.14) which could also potentially accept selenohomocysteine, but their role in seleno-amino acid biosynthesis has not yet been tested [PMID 15024005]. These seleno-amino acids can be misincorporated during protein synthesis. To prevent this, selenium accumulating or hyperaccumulating plants typically transform them into non-coding seleno-amino acids, such as Se-methylselenocysteine or other related compounds. Non-accumulating plants employ a different strategy and further metabolize these seleno-amino acids into the production of volatile compounds that can be released into the atmosphere [PMID 16307305].
